Pathway: Valine, leucine and isoleucine degradation - Butyricimonas virosa
KEGG pathway bvir00280
Organism: Butyricimonas virosa (Prokaryotes > Bacteria > Bacteroidota > Butyricimonas)
Genes are placed on KEGG's reference pathway by orthology. The organism may not use every step.
Class: Metabolism > Amino acid metabolism

## Propanoyl-CoA metabolism, propanoyl-CoA => succinyl-CoA (module M00741, partly present)
1) Propanoyl-CoA => (S)-Methylmalonyl-CoA. Reaction R01859. No gene is listed for this step.
2) (S)-Methylmalonyl-CoA <=> (R)-Methylmalonyl-CoA. (R)-Methylmalonyl-CoA <=> (S)-Methylmalonyl-CoA (R02765, EC 5.1.99.1). Catalysed by methylmalonyl-CoA/ethylmalonyl-CoA epimerase: mce (I6J59_15075).
3) (R)-Methylmalonyl-CoA <=> Succinyl-CoA (R00833, EC 5.4.99.2). Catalysed by methylmalonyl-CoA mutase: scpA (I6J59_03585), mutA (I6J59_03590).

## Further reactions
- L-Leucine <=> 4-Methyl-2-oxopentanoate. L-Leucine + 2-Oxoglutarate <=> 4-Methyl-2-oxopentanoate + L-Glutamate (R01090, EC 2.6.1.42). Catalysed by branched-chain amino acid aminotransferase: I6J59_12190.
- Enzyme N6-(dihydrolipoyl)lysine => Enzyme N6-(lipoyl)lysine. Enzyme N6-(dihydrolipoyl)lysine + NAD+ <=> Enzyme N6-(lipoyl)lysine + NADH + H+ (R07618, EC 1.8.1.4). Catalysed by dihydrolipoyl dehydrogenase: lpdA (I6J59_18310).
- (S)-2-Methylbutanoyl-CoA => 2-Methylbut-2-enoyl-CoA. (S)-2-Methylbutanoyl-CoA + Acceptor <=> 2-Methylbut-2-enoyl-CoA + Reduced acceptor (R03172, EC 1.3.8.1). Catalysed by butyryl-CoA dehydrogenase: I6J59_05565.
- Acetyl-CoA <=> Acetoacetyl-CoA. 2 Acetyl-CoA <=> CoA + Acetoacetyl-CoA (R00238, EC 2.3.1.9). Catalysed by acetyl-CoA C-acetyltransferase: I6J59_05570.
- 2-Methylpropanoyl-CoA => 2-Methylprop-2-enoyl-CoA. 2-Methylpropanoyl-CoA + Acceptor <=> 2-Methylprop-2-enoyl-CoA + Reduced acceptor (R02661, EC 1.3.8.1). Catalysed by butyryl-CoA dehydrogenase: I6J59_05565.
- (S)-Methylmalonate semialdehyde => Methylmalonate. (S)-Methylmalonate semialdehyde + NAD+ + H2O <=> Methylmalonate + NADH + H+ (R03869, EC 1.2.1.3). Catalysed by aldehyde dehydrogenase (NAD+): I6J59_14490.
- L-Valine <=> 3-Methyl-2-oxobutanoic acid. L-Valine + 2-Oxoglutarate <=> 3-Methyl-2-oxobutanoic acid + L-Glutamate (R01214, EC 2.6.1.42). Catalysed by branched-chain amino acid aminotransferase: I6J59_12190.
- L-Isoleucine <=> (S)-3-Methyl-2-oxopentanoic acid. L-Isoleucine + 2-Oxoglutarate <=> (S)-3-Methyl-2-oxopentanoic acid + L-Glutamate (R02199, EC 2.6.1.42). Catalysed by branched-chain amino acid aminotransferase: I6J59_12190.
